Organism: Capsicum annuum
Source: MapMan bin assignment (PLAZA 5.0)

Genes assigned to this bin (4):
CAN.G282.69, CAN.G132.20, CAN.G573.8, CAN.G424.33

MapMan bin: Solute transport > carrier-mediated transport > nucleoside transporter (ENT)
Identifier: 24.2.16
Parent bin: Solute transport > carrier-mediated transport
